Guanine degradation in Protaetiibacter intestinalis

Class: Purine metabolism. Proteins placed by automatic annotation (unreviewed entries).

Sub-pathway: xanthine from guanine
Step 1 of 1: guanine deaminase (EC 3.5.4.3). Genes: guaD (D7I47_12640, A0A387B9F7)
  guanine + H2O + H(+) = xanthine + NH4(+) [RHEA:14665]
